Target: ISL1
Organism: Homo sapiens
Evidence: text mining, prediction, high-throughput screens or automatic expansion of pathway diagrams; not curated as such by hand
Identifier: P61371
Protein name: Insulin gene enhancer protein ISL-1

Text-mined or predicted regulation:
ISL1 (Insulin gene enhancer protein ISL-1) induces transcription of ISL1 [ExTRI; PMID 20960024, 22771034, 24845569, 8833653]
AHR (Aryl hydrocarbon receptor) induces transcription of ISL1 [ExTRI; PMID 8833653]
ATOH7 (Transcription factor ATOH7) induces transcription of ISL1 [GEREDB; PMID 14623245]
HOXC6 (Homeobox protein Hox-C6) induces transcription of ISL1 [GEREDB; PMID 19235717]
MYC (Myc proto-oncogene protein) induces transcription of ISL1 [ExTRI; PMID 24845569]
PHOX2B (Paired mesoderm homeobox protein 2B) induces transcription of ISL1 [GEREDB; PMID 12399315]
RARB (Retinoic acid receptor beta) induces transcription of ISL1 [GEREDB; PMID 15649461]
Transcription factors without a cited paper, each regulates transcription of ISL1: CTCF, FOS, FOXA1, FOXP1, GATA2, STAT1, TFAP2C [PAZAR, DoRothEA confidence D]; NFKB1 [ENCODE-distal]; PAX6 [ReMap, DoRothEA confidence D]; TCF12 [ENCODE-proximal]